Protein processing in endoplasmic reticulum - Vigna unguiculata (cowpea)
KEGG pathway vun04141
Organism: Vigna unguiculata (cowpea) (Eukaryotes > Plants > Eudicots > Pea family)
Genes are placed on KEGG's reference pathway by orthology. The organism may not use every step.
Class: Genetic Information Processing > Folding, sorting and degradation

The endoplasmic reticulum (ER) is a subcellular organelle where proteins are folded with the help of lumenal chaperones. Newly synthesized peptides enter the ER via the sec61 pore and are glycosylated. Correctly folded proteins are packaged into transport vesicles that shuttle them to the Golgi complex. Misfolded proteins are retained within the ER lumen in complex with molecular chaperones. Proteins that are terminally misfolded bind to BiP and are directed toward degradation through the proteasome in a process called ER-associated degradation (ERAD). Accumulation of misfolded proteins in the ER causes ER stress and activates a signaling pathway called the unfolded protein response (UPR). In certain severe situations, however, the protective mechanisms activated by the UPR are not sufficient to restore normal ER function and cells die by apoptosis.

Genes
  SCY1 (114164764): preprotein translocase subunit SECY, chloroplastic isoform X1 [K10956]
  114169583: protein transport protein Sec61 subunit alpha-like [K10956]
  114185126: protein transport protein Sec61 subunit alpha-like [K10956]
  114166140: protein transport protein Sec61 subunit beta-like [K09481]
  114168446: protein transport protein Sec61 subunit beta-like [K09481]
  114183244: protein transport protein Sec61 subunit beta-like [K09481]
  114187189: protein transport protein Sec61 subunit beta-like [K09481]
  114188929: uncharacterized protein LOC114188929 [K09481]
  114188896: protein transport protein Sec61 subunit gamma [K07342]
  114193277: protein transport protein Sec61 subunit gamma [K07342]
  114188707: uncharacterized protein LOC114188707 [K12275]
  ATERDJ2A (114163246): dnaJ protein ERDJ2A [K09540]
  114163827: dolichyl-diphosphooligosaccharide--protein glycosyltransferase subunit 1A [K12666]
  114192259: dolichyl-diphosphooligosaccharide--protein glycosyltransferase subunit 1B [K12666]
  114190421: dolichyl-diphosphooligosaccharide--protein glycosyltransferase subunit 2-like [K12667]
  HAP6 (114194256): dolichyl-diphosphooligosaccharide--protein glycosyltransferase subunit 2 [K12667]
  114174005: dolichyl-diphosphooligosaccharide--protein glycosyltransferase subunit DAD1 [K12668]
  DGL1 (114169999): dolichyl-diphosphooligosaccharide--protein glycosyltransferase 48 kDa subunit [K12670]
  STT3B (114181794): dolichyl-diphosphooligosaccharide--protein glycosyltransferase subunit STT3B [K07151; EC 2.4.99.18]
  STT3A (114182196): dolichyl-diphosphooligosaccharide--protein glycosyltransferase subunit STT3A isoform X1 [K07151; EC 2.4.99.18]
  114192095: probable dolichyl-diphosphooligosaccharide--protein glycosyltransferase subunit 3B [K19478]
  114162283: putative oligosaccharyltransferase complex subunit CG9662 [K26501]
  114177375: transmembrane protein 258 [K26502]
  114162151: protein KRTCAP2 homolog [K28202]
  114176371: mannosyl-oligosaccharide glucosidase GCS1-like isoform X1 [K01228; EC 3.2.1.106]
  114178344: mannosyl-oligosaccharide glucosidase GCS1-like [K01228; EC 3.2.1.106]
  114187533: heat shock 70 kDa protein 17 [K09486]
  114177248: luminal-binding protein 5 [K09490; EC 5.6.1.10]
  114178445: luminal-binding protein 5-like [K09490; EC 5.6.1.10]
  ATERDJ3B (114162117): dnaJ protein ERDJ3B [K09517]
  P58IPK (114186930): dnaJ protein P58IPK homolog [K09523]
